Lipoic acid metabolism - Pseudomonas hygromyciniae
KEGG pathway phyg00785
Organism: Pseudomonas hygromyciniae (Prokaryotes > Bacteria > other Gammaproteobacteria > Pseudomonas)
Genes are placed on KEGG's reference pathway by orthology. The organism may not use every step.
Only part of this genome's gene assignments is listed here.
Class: Metabolism > Metabolism of cofactors and vitamins

Lipoic acid biosynthesis, plants and bacteria, octanoyl-ACP => dihydrolipoyl-E2/H (module M00881, complete in this genome)
Step 1: Octanoyl-[acp] => [Lipoyl-carrier protein E2]-N6-octanoyl-L-lysine. Octanoyl-[acp] + Lipoyl-carrier protein E2 <=> [Lipoyl-carrier protein E2]-N6-octanoyl-L-lysine + Acyl-carrier protein (R12427, EC 2.3.1.181). Catalysed by lipoyl(octanoyl) transferase: lipB (JTY93_23245).
Step 2: [Lipoyl-carrier protein E2]-N6-octanoyl-L-lysine => Enzyme N6-(dihydrolipoyl)lysine. [Lipoyl-carrier protein E2]-N6-octanoyl-L-lysine + [Fe-S] cluster scaffold protein carrying a [4Fe-4S]2+ cluster + 2 S-Adenosyl-L-methionine + 2 Reduced [2Fe-2S] ferredoxin + 8 H+ <=> Enzyme N6-(dihydrolipoyl)lysine + [Fe-S] cluster scaffold protein + 2 Hydrogen sulfide + 4 Fe2+ + 2 L-Methionine + 2 5'-Deoxyadenosine + 2 Oxidized [2Fe-2S] ferredoxin (R12423, EC 2.8.1.8). Catalysed by lipoyl synthase: lipA (JTY93_23240).
Step 3: From the substrate of step 1: Octanoyl-[acp] => [Glycine cleavage system H]-N6-octanoyl-L-lysine. Octanoyl-[acp] + Glycine cleavage system H <=> [Glycine cleavage system H]-N6-octanoyl-L-lysine + Acyl-carrier protein (R12428, EC 2.3.1.181). Catalysed by lipoyl(octanoyl) transferase: lipB.
Step 4: [Glycine cleavage system H]-N6-octanoyl-L-lysine => Dihydrolipoylprotein. [Glycine cleavage system H]-N6-octanoyl-L-lysine + [Fe-S] cluster scaffold protein carrying a [4Fe-4S]2+ cluster + 2 S-Adenosyl-L-methionine + 2 Reduced [2Fe-2S] ferredoxin + 8 H+ <=> Dihydrolipoylprotein + [Fe-S] cluster scaffold protein + 2 Hydrogen sulfide + 4 Fe2+ + 2 L-Methionine + 2 5'-Deoxyadenosine + 2 Oxidized [2Fe-2S] ferredoxin (R12424, EC 2.8.1.8). Catalysed by lipoyl synthase: lipA.

Glycine cleavage system (module M00621, complete in this genome)
Step 1: Glycine + Lipoylprotein <=> [Protein]-S8-aminomethyldihydrolipoyllysine + CO2 (R03425, EC 1.4.4.2). Catalysed by glycine cleavage system P protein (glycine dehydrogenase): gcvP (JTY93_20275).
Step 2: [Protein]-S8-aminomethyldihydrolipoyllysine + Tetrahydrofolate <=> Dihydrolipoylprotein + 5,10-Methylenetetrahydrofolate + Ammonia (R04125, EC 2.1.2.10). Catalysed by glycine cleavage system T protein (aminomethyltransferase): gcvT (JTY93_20285), gcvT (JTY93_26115).
Step 3: Dihydrolipoylprotein <=> Lipoylprotein. Dihydrolipoylprotein + NAD+ <=> Lipoylprotein + NADH + H+ (R03815, EC 1.8.1.4). Catalysed by dihydrolipoyl dehydrogenase: lpdA (JTY93_08000), lpdA (JTY93_16445).
Step 4: From the substrate of step 2: Glycine + Tetrahydrofolate => Ammonia + 5,10-Methylenetetrahydrofolate. Glycine + Tetrahydrofolate + NAD+ <=> 5,10-Methylenetetrahydrofolate + Ammonia + CO2 + NADH + H+ (R01221, EC 1.4.1.27). Catalysed by glycine cleavage system P protein (glycine dehydrogenase): gcvP; dihydrolipoyl dehydrogenase: lpdA; glycine cleavage system T protein (aminomethyltransferase): gcvT; glycine cleavage system H protein: gcvH (JTY93_20270), gcvH (JTY93_26110).

Further reactions
Pyruvate + Thiamin diphosphate => 2-(alpha-Hydroxyethyl)thiamine diphosphate. Pyruvate + Thiamin diphosphate <=> 2-(alpha-Hydroxyethyl)thiamine diphosphate + CO2 (R00014, EC 1.2.4.1). Catalysed by pyruvate dehydrogenase E1 component: aceE (JTY93_02135).
2-(alpha-Hydroxyethyl)thiamine diphosphate + Enzyme N6-(lipoyl)lysine <=> [Dihydrolipoyllysine-residue acetyltransferase] S-acetyldihydrolipoyllysine + Thiamin diphosphate (R03270, EC 1.2.4.1). Catalysed by pyruvate dehydrogenase E1 component: aceE.
Enzyme N6-(dihydrolipoyl)lysine <=> Enzyme N6-(lipoyl)lysine. Enzyme N6-(dihydrolipoyl)lysine + NAD+ <=> Enzyme N6-(lipoyl)lysine + NADH + H+ (R07618, EC 1.8.1.4). Catalysed by dihydrolipoyl dehydrogenase: lpdA.
Links Thiamin diphosphate + 3-Methyl-2-oxobutanoic acid and 2-Methyl-1-hydroxypropyl-ThPP. 3-Methyl-2-oxobutanoic acid + Thiamin diphosphate <=> 2-Methyl-1-hydroxypropyl-ThPP + CO2 (R07599, EC 1.2.4.4). Catalysed by 2-oxoisovalerate dehydrogenase E1 component subunit beta: JTY93_16435.
Links 2-Methyl-1-hydroxypropyl-ThPP + Enzyme N6-(lipoyl)lysine and Thiamin diphosphate + [Dihydrolipoyllysine-residue (2-methylpropanoyl)transferase] S-(2-methylpropanoyl)dihydrolipoyllysine. 2-Methyl-1-hydroxypropyl-ThPP + Enzyme N6-(lipoyl)lysine <=> [Dihydrolipoyllysine-residue (2-methylpropanoyl)transferase] S-(2-methylpropanoyl)dihydrolipoyllysine + Thiamin diphosphate (R07600, EC 1.2.4.4). Catalysed by 2-oxoisovalerate dehydrogenase E1 component subunit beta: JTY93_16435.
Links Thiamin diphosphate + 4-Methyl-2-oxopentanoate and 3-Methyl-1-hydroxybutyl-ThPP. 4-Methyl-2-oxopentanoate + Thiamin diphosphate <=> 3-Methyl-1-hydroxybutyl-ThPP + CO2 (R07601, EC 1.2.4.4). Catalysed by 2-oxoisovalerate dehydrogenase E1 component subunit beta: JTY93_16435.
Links 3-Methyl-1-hydroxybutyl-ThPP + Enzyme N6-(lipoyl)lysine and Thiamin diphosphate + [Dihydrolipoyllysine-residue (2-methylpropanoyl)transferase] S-(3-methylbutanoyl)dihydrolipoyllysine. 3-Methyl-1-hydroxybutyl-ThPP + Enzyme N6-(lipoyl)lysine <=> [Dihydrolipoyllysine-residue (2-methylpropanoyl)transferase] S-(3-methylbutanoyl)dihydrolipoyllysine + Thiamin diphosphate (R07602, EC 1.2.4.4). Catalysed by 2-oxoisovalerate dehydrogenase E1 component subunit beta: JTY93_16435.
Links Thiamin diphosphate + (S)-3-Methyl-2-oxopentanoic acid and 2-Methyl-1-hydroxybutyl-ThPP. (S)-3-Methyl-2-oxopentanoic acid + Thiamin diphosphate <=> 2-Methyl-1-hydroxybutyl-ThPP + CO2 (R07603, EC 1.2.4.4). Catalysed by 2-oxoisovalerate dehydrogenase E1 component subunit beta: JTY93_16435.
Links 2-Methyl-1-hydroxybutyl-ThPP + Enzyme N6-(lipoyl)lysine and Thiamin diphosphate + [Dihydrolipoyllysine-residue (2-methylpropanoyl)transferase] S-(2-methylbutanoyl)dihydrolipoyllysine. 2-Methyl-1-hydroxybutyl-ThPP + Enzyme N6-(lipoyl)lysine <=> [Dihydrolipoyllysine-residue (2-methylpropanoyl)transferase] S-(2-methylbutanoyl)dihydrolipoyllysine + Thiamin diphosphate (R07604, EC 1.2.4.4). Catalysed by 2-oxoisovalerate dehydrogenase E1 component subunit beta: JTY93_16435.
[Dihydrolipoyllysine-residue succinyltransferase] S-glutaryldihydrolipoyllysine => Enzyme N6-(dihydrolipoyl)lysine + Glutaryl-CoA. Glutaryl-CoA + Enzyme N6-(dihydrolipoyl)lysine <=> CoA + [Dihydrolipoyllysine-residue succinyltransferase] S-glutaryldihydrolipoyllysine (R02571, EC 2.3.1.61). Catalysed by 2-oxoglutarate dehydrogenase E2 component (dihydrolipoamide succinyltransferase): odhB (JTY93_07995).
[Dihydrolipoyllysine-residue succinyltransferase] S-succinyldihydrolipoyllysine => Succinyl-CoA + Enzyme N6-(dihydrolipoyl)lysine. Succinyl-CoA + Enzyme N6-(dihydrolipoyl)lysine <=> CoA + [Dihydrolipoyllysine-residue succinyltransferase] S-succinyldihydrolipoyllysine (R02570, EC 2.3.1.61). Catalysed by 2-oxoglutarate dehydrogenase E2 component (dihydrolipoamide succinyltransferase): odhB.

Modules complete in this genome
Glycine cleavage system (M00621)
Lipoic acid biosynthesis, plants and bacteria, octanoyl-ACP => dihydrolipoyl-E2/H (M00881)
